DUMP biosynthesis in Sporisorium reilianum SRZ2

Class: Pyrimidine metabolism. Proteins placed by automatic annotation (unreviewed entries).

Sub-pathway: dUMP from dCTP (dUTP route)
Step 2 of 2: dUTP diphosphatase (EC 3.6.1.23). Genes: sr13964 (E7A1E7)
  dUTP + H2O = dUMP + diphosphate + H(+) [RHEA:10248]
